Target: Insig2
Organism: Mus musculus (translated from human by orthology)
Identifier: Q91WG1
Protein name: Insulin-induced gene 2 protein

Regulation collected from pathway and interaction resources:
1. Pck1 (Phosphoenolpyruvate carboxykinase, cytosolic [GTP]) acts on Insig2 [PhosphoSite; PMID 32322062, 33842305]
2. Rnf139 inhibits Insig2 [SIGNOR; PMID 20068067]
3. Ar (Androgen receptor) regulates transcription of Insig2 [HTRIdb; PMID 20610535]
4. Elk4 (ETS domain-containing protein Elk-4) induces transcription of Insig2 [ExTRI, GOA, NTNU.Curated, SIGNOR; PMID 20145255]
5. Nr1h2 (Oxysterols receptor LXR-beta) induces transcription of Insig2 [TFactS; PMID 15637161]
6. Nr1h3 (Oxysterols receptor LXR-alpha) induces transcription of Insig2 [TFactS; PMID 15637161]
7. Phosphorylation at Ser151 by Pck1 [PhosphoSite]
8. Binding partners, no direction known: Rnf5 [HuRI, IntAct; PMID 25416956, 32296183]; Tmem237 [HuRI, IntAct; PMID 32296183]